Protein lipoylation via endogenous pathway in Allolucifera butyrica

Class: Protein modification. Proteins placed by automatic annotation (unreviewed entries).

Sub-pathway: protein N(6)-(lipoyl)lysine from octanoyl-[acyl-carrier-protein]
Step 2 of 2: lipoyl synthase (EC 2.8.1.8). Genes: lipA (LUCI_0135, A0A498R130), lipA (LUCI_1676, A0A498R4S2), lipA (LUCI_4918, A0A498RHN7)
  [[Fe-S] cluster scaffold protein carrying a second [4Fe-4S](2+) cluster] + N(6)-octanoyl-L-lysyl-[protein] + 2 oxidized [2Fe-2S]-[ferredoxin] + 2 S-adenosyl-L-methionine + 4 H(+) = [[Fe-S] cluster scaffold protein] + N(6)-[(R)-dihydrolipoyl]-L-lysyl-[protein] + 4 Fe(3+) + 2 hydrogen sulfide + 2 5'-deoxyadenosine + 2 L-methionine + 2 reduced [2Fe-2S]-[ferredoxin] [RHEA:16585]
